# Polycomb repressive complex - Aspergillus luchuensis
KEGG pathway aluc03083
Organism: Aspergillus luchuensis (Eukaryotes > Fungi > Ascomycetes > Eurotiomycetes)
Genes are placed on KEGG's reference pathway by orthology. The organism may not use every step.
Class: Genetic Information Processing > Chromosome

Genes
HAT2 (AKAW2_40547S): histone acetyltransferase type B subunit 2 [K10752]
UBC4 (AKAW2_80903S): ubiquitin-conjugating enzyme E2 4 [K06689; EC 2.3.2.23]
JHD1 (AKAW2_11201A): JmjC domain-containing histone demethylation protein 1 [K10276; EC 1.14.11.27]
AKAW2_70813S: uncharacterized protein [K03094]
AKAW2_40562S: uncharacterized protein [K11838; EC 3.4.19.12]
CKB2 (AKAW2_30807A): casein kinase 2 regulatory subunit [K03115]
CKB1 (AKAW2_51091A): casein kinase 2 regulatory subunit [K03115]
AKAW2_51358A: uncharacterized protein [K11805]
IPI1 (AKAW2_61225A): rRNA processing protein [K14827]
SWD3 (AKAW2_80144S): WD domain protein [K14963]
RPD3 (AKAW2_11480S): histone deacetylase [K06067; EC 3.5.1.98]
